Toluene degradation - Pendulispora rubella
KEGG pathway prue00623
Organism: Pendulispora rubella (Prokaryotes > Bacteria > Myxococcota > Pendulispora)
Genes are placed on KEGG's reference pathway by orthology. The organism may not use every step.
Class: Metabolism > Xenobiotics biodegradation and metabolism

## Reactions
Benzaldehyde => Benzoate. Benzaldehyde + NAD+ + H2O <=> Benzoate + NADH + H+ (R01419, EC 1.2.1.28). Catalysed by benzaldehyde dehydrogenase (NAD): LVJ94_41735.
3-Hydroxybenzaldehyde => 3-Hydroxybenzoate. 3-Hydroxybenzaldehyde + NAD+ + H2O <=> 3-Hydroxybenzoate + NADH + H+ (R07667, EC 1.2.1.28). Catalysed by benzaldehyde dehydrogenase (NAD): LVJ94_41735.
4-Hydroxybenzaldehyde => 4-Hydroxybenzoate. 4-Hydroxybenzaldehyde + NAD+ + H2O <=> 4-Hydroxybenzoate + NADH + H+ (R01293, EC 1.2.1.28). Catalysed by benzaldehyde dehydrogenase (NAD): LVJ94_41735.
3-Chloro-2-methyldienelactone => 3-Chloro-2-methylmaleylacetate. 3-Chloro-2-methyldienelactone + H2O <=> 3-Chloro-2-methylmaleylacetate (R09220, EC 3.1.1.45). Catalysed by carboxymethylenebutenolidase: LVJ94_15190, LVJ94_18995.
2-Chloro-5-methyl-cis-dienelactone => 2-Chloro-5-methylmaleylacetate. 2-Chloro-5-methyl-cis-dienelactone + H2O <=> 2-Chloro-5-methylmaleylacetate (R09222, EC 3.1.1.45). Catalysed by carboxymethylenebutenolidase: LVJ94_15190, LVJ94_18995.
